MapMan bin: Cytoskeleton organisation > nuclear dynamics > nuclear movement > SUN-WIP cytoskeleton-nucleoskeleton-linker complex
Species: Lactuca sativa
Database: MapMan bin assignment (PLAZA 5.0)
Identifier: 20.4.2.1
Parent bin: Cytoskeleton organisation > nuclear dynamics > nuclear movement
Child terms with annotated genes: Cytoskeleton organisation > nuclear dynamics > nuclear movement > SUN-WIP cytoskeleton-nucleoskeleton-linker complex > inner nuclear envelope component Cter-SUN (4); Cytoskeleton organisation > nuclear dynamics > nuclear movement > SUN-WIP cytoskeleton-nucleoskeleton-linker complex > outer nuclear envelope component WIP (2)

Cytoskeleton organisation > nuclear dynamics > nuclear movement > SUN-WIP cytoskeleton-nucleoskeleton-linker complex > inner nuclear envelope component Cter-SUN (4):
Lsat_1_v5_gn_7_65181 Lsat_1_v5_gn_1_105040 Lsat_1_v5_gn_4_103680 Lsat_1_v5_gn_1_105000

Cytoskeleton organisation > nuclear dynamics > nuclear movement > SUN-WIP cytoskeleton-nucleoskeleton-linker complex > outer nuclear envelope component WIP (2):
- Lsat_1_v5_gn_7_115521
- Lsat_1_v5_gn_9_88621
